Organism: Triticum aestivum
Source: MapMan bin assignment (PLAZA 5.0)

Genes assigned to this bin (5):
LOC123086319, LOC123096700, LOC123103189, LOC123111381, LOC123120353

MapMan bin: RNA processing > mRNA silencing > miRNA pathway > DCL1-HYL1 miRNA biogenesis complex > component HYL1
Identifier: 16.9.2.1.2
Parent bin: RNA processing > mRNA silencing > miRNA pathway > DCL1-HYL1 miRNA biogenesis complex
